Redox homeostasis > enzymatic reactive oxygen scavenging > superoxide dismutase activities > copper chaperone (CCS)
Cardamine hirsuta, MapMan bin assignment (PLAZA 5.0)

Identifier: 10.2.1.4
Parent bin: Redox homeostasis > enzymatic reactive oxygen scavenging > superoxide dismutase activities

Genes assigned to this bin (1):
- CARHR012800
